# Sulfur metabolism - Deefgea piscis
KEGG pathway dee00920
Organism: Deefgea piscis (Prokaryotes > Bacteria > Betaproteobacteria > Deefgea)
Genes are placed on KEGG's reference pathway by orthology. The organism may not use every step.
Class: Metabolism > Energy metabolism

Sulfur is an essential element for life and the metabolism of organic sulfur compounds plays an important role in the global sulfur cycle. Sulfur occurs in various oxidation states ranging from +6 in sulfate to -2 in sulfide (H2S). Sulfate reduction can occur in both an energy consuming assimilatory pathway and an energy producing dissimilatory pathway. The assimilatory pathway, which is found in a wide range of organisms, produces reduced sulfur compounds for the biosynthesis of S-containing amino acids and does not lead to direct excretion of sulfide. In the dissimilatory pathway, which is restricted to obligatory anaerobic bacterial and archaeal lineages, sulfate (or sulfur) is the terminal electron acceptor of the respiratory chain producing large quantities of inorganic sulfide. Both pathways start from the activation of sulfate by reaction with ATP to form adenylyl sulfate (APS). In the assimilatory pathway APS is converted to 3'-phosphoadenylyl sulfate (PAPS) and then reduced to sulfite, and sulfite is further reduced to sulfide by the assimilatory sulfite reductase. In the dissimilatory pathway APS is directly reduced to sulfite, and sulfite is further reduced to sulfide by the dissimilatory sulfite reductase. The capacity for oxidation of sulfur is quite widespread among bacteria and archaea, comprising phototrophs and chemolithoautotrophs. The SOX (sulfur-oxidation) system is a well-known sulfur oxidation pathway and is found in both photosynthetic and non-photosynthetic sulfur-oxidizing bacteria. Green sulfur bacteria and purple sulfur bacteria carry out anoxygenic photosynthesis with reduced sulfur compounds such as sulfide and elemental sulfur, as well as thiosulfate (in some species with the SOX system), as the electron donor for photoautotrophic growth. In some chemolithoautotrophic sulfur oxidizers (such as Thiobacillus denitrificans), it has been suggested that dissimilatory sulfur reduction enzymes operate in the reverse direction, forming a sulfur oxidation pathway from sulfite to APS and then to sulfate.

Cysteine biosynthesis, serine => cysteine (module M00021, complete in this genome)
1. L-Serine => O-Acetyl-L-serine. L-Serine + Acetyl-CoA <=> O-Acetyl-L-serine + CoA (R00586, EC 2.3.1.30). Catalysed by serine O-acetyltransferase: cysE (HQN60_01920), HQN60_09160, HQN60_09165, HQN60_13940.
2. O-Acetyl-L-serine + Hydrogen sulfide => L-Cysteine. O-Acetyl-L-serine + Hydrogen sulfide <=> L-Cysteine + Acetate (R00897, EC 2.5.1.47). Catalysed by cysteine synthase: cysK (HQN60_08460).

Further reactions
Sulfate <=> Adenylyl sulfate. ATP + Sulfate <=> Diphosphate + Adenylyl sulfate (R00529, EC 2.7.7.4). Catalysed by sulfate adenylyltransferase subunit 1: cysN (HQN60_07455); sulfate adenylyltransferase subunit 2: cysD (HQN60_07450).
3'-Phosphoadenylyl sulfate => Sulfite. Thioredoxin + 3'-Phosphoadenylyl sulfate <=> Thioredoxin disulfide + Sulfite + Adenosine 3',5'-bisphosphate (R02021, EC 1.8.4.8). Catalysed by phosphoadenosine phosphosulfate reductase: HQN60_09500.
Sulfite <=> Hydrogen sulfide. Hydrogen sulfide + 3 NADP+ + 3 H2O <=> Sulfite + 3 NADPH + 3 H+ (R00858, EC 1.8.1.2). Catalysed by sulfite reductase (NADPH) hemoprotein beta-component: HQN60_02090.
O-Succinyl-L-homoserine + Hydrogen sulfide => Succinate + L-Homocysteine. O-Succinyl-L-homoserine + Hydrogen sulfide <=> L-Homocysteine + Succinate (R01288, EC 2.5.1.-). Catalysed by O-succinylhomoserine sulfhydrylase: HQN60_12260.
Thiosulfate => Sulfite. Thiosulfate + Cyanide ion <=> Sulfite + Thiocyanate (R01931, EC 2.8.1.1). Catalysed by thiosulfate/3-mercaptopyruvate sulfurtransferase: HQN60_00910.
L-Homoserine => O-Succinyl-L-homoserine. Succinyl-CoA + L-Homoserine <=> CoA + O-Succinyl-L-homoserine (R01777, EC 2.3.1.46). Catalysed by homoserine O-acetyltransferase/O-succinyltransferase: HQN60_07200.

Other genes on the map
HQN60_09555: sulfate ABC transporter substrate-binding protein [K02048]
HQN60_09550: sulfate ABC transporter substrate-binding protein [K23163]
cysT (HQN60_09560): sulfate ABC transporter permease subunit CysT [K02046]
cysW (HQN60_09565): sulfate ABC transporter permease subunit CysW [K02047]
HQN60_09570: sulfate ABC transporter ATP-binding protein [K02045; EC 7.3.2.3]

Modules complete in this genome
Cysteine biosynthesis, serine => cysteine (M00021)
